# Retinol metabolism - Saimiri boliviensis boliviensis (Bolivian squirrel monkey)
KEGG pathway sbq00830
Organism: Saimiri boliviensis boliviensis (Bolivian squirrel monkey) (Eukaryotes > Animals > Mammals > Primates)
Derived from the reference map by orthology, which does not show that the pathway is active here.
Class: Metabolism > Metabolism of cofactors and vitamins

Reactions
* beta-Carotene => Retinal. beta-Carotene + Oxygen <=> 2 Retinal (R00032, EC 1.13.11.63). Catalysed by beta-carotene 15,15'-dioxygenase: BCO1 (101032680).
* Retinal => Retinoate. Retinal + NAD+ + H2O <=> Retinoate + NADH + H+ (R02123, EC 1.2.1.36). Catalysed by retinal dehydrogenase: ALDH1A1 (101036566), ALDH1A2 (101040576), ALDH1A3 (101054138).
* Retinoate => all-trans-Retinoyl-beta-glucuronide. Retinoate + UDP-glucuronate <=> all-trans-Retinoyl-beta-glucuronide + UDP (R02902, EC 2.4.1.17). Catalysed by glucuronosyltransferase: UGT2A3 (101029159), UGT2B17 (101029477), 101030863, 101031379, 101031899, 101032210, 101032959, 101047290, 101047616, 101048262, 101048569, 104652745, 104652750.
* Retinoate => all-trans-18-Hydroxyretinoic acid. Retinoate + [Reduced NADPH---hemoprotein reductase] + Oxygen <=> all-trans-18-Hydroxyretinoic acid + [Oxidized NADPH---hemoprotein reductase] + H2O (R08390, EC 1.14.14.1, 1.14.14.-). Catalysed by cytochrome P450 family 1 subfamily A1: 101038217; cytochrome P450 family 2 subfamily C: 101040831; long-chain fatty acid omega-monooxygenase: 101042627, 101050377; cytochrome P450 family 26 subfamily A: 101048379; cytochrome P450 family 26 subfamily B: 101035734; cytochrome P450 family 26 subfamily C: 101048691; cytochrome P450 family 3 subfamily A4: 101037403; cytochrome P450 family 3 subfamily A5: 101037736; cytochrome P450 family 2 subfamily B6: 101041829; cytochrome P450 family 2 subfamily C8: 101041387; cytochrome P450 family 2 subfamily C18: 101042223.
* Retinoate => all-trans-5,6-Epoxyretinoic acid. Retinoate + NADPH + H+ + Oxygen <=> all-trans-5,6-Epoxyretinoic acid + NADP+ + H2O (R08391, EC 1.14.14.1, 1.14.14.-). Catalysed by cytochrome P450 family 2 subfamily S1: 101042151; cytochrome P450 family 3 subfamily A4: 101037403; cytochrome P450 family 3 subfamily A5: 101037736; cytochrome P450 family 2 subfamily B6: 101041829.
* Retinoate => all-trans-4-Hydroxyretinoic acid. Retinoate + [Reduced NADPH---hemoprotein reductase] + Oxygen <=> all-trans-4-Hydroxyretinoic acid + [Oxidized NADPH---hemoprotein reductase] + H2O (R08392, EC 1.14.14.1, 1.14.14.-). Catalysed by cytochrome P450 family 1 subfamily A1: 101038217; cytochrome P450 family 1 subfamily A2: 101037899; cytochrome P450 family 2 subfamily C: 101040831; cytochrome P450 family 2 subfamily S1: 101042151; cytochrome P450 family 2 subfamily W1: 101032611; cytochrome P450 family 26 subfamily A: 101048379; cytochrome P450 family 26 subfamily B: 101035734; cytochrome P450 family 26 subfamily C: 101048691; cytochrome P450 family 3 subfamily A4: 101037403; cytochrome P450 family 3 subfamily A5: 101037736; cytochrome P450 family 2 subfamily B6: 101041829; cytochrome P450 family 2 subfamily C8: 101041387; cytochrome P450 family 2 subfamily C18: 101042223.
* Retinal => Retinoate. Retinal + Oxygen + H2O <=> Retinoate + Hydrogen peroxide (R02125, EC 1.2.3.1). Catalysed by aldehyde oxidase: 101032494, 101033246, 101042764.
* 11-cis-Retinal <=> 11-cis-Retinol. 11-cis-Retinol + NAD+ <=> 11-cis-Retinal + NADH + H+ (R03048, EC 1.1.1.315, 1.1.1.-). Catalysed by 11-cis-retinol dehydrogenase / 3alpha-hydroxysteroid dehydrogenase: RDH5 (101051979); retinol dehydrogenase 10: RDH10 (101038315).
* 11-cis-Retinol => 11-cis-Retinyl palmitate. Palmitoyl-CoA + 11-cis-Retinol <=> CoA + 11-cis-Retinyl palmitate (R08381, EC 2.3.1.76). Catalysed by diacylglycerol O-acyltransferase 1: DGAT1 (101041407).
* 11-cis-Retinol => 11-cis-Retinyl palmitate. Palmitoylphosphatidylcholine + 11-cis-Retinol <=> 11-cis-Retinyl palmitate + 2-Acyl-sn-glycero-3-phosphocholine (R08389, EC 2.3.1.135). Catalysed by phosphatidylcholine-retinol O-acyltransferase: LRAT (101042985).
* 11-cis-Retinal <=> 11-cis-Retinol. 11-cis-Retinol + NADP+ <=> 11-cis-Retinal + NADPH + H+ (R08380, EC 1.1.1.-). Catalysed by retinol dehydrogenase 10: RDH10; retinol dehydrogenase 11: RDH11 (104649866).
* 9-cis-Retinol <=> 9-cis-Retinal. 9-cis-Retinol + NAD+ <=> 9-cis-Retinal + NADH + H+ (R08382, EC 1.1.1.315). Catalysed by 11-cis-retinol dehydrogenase / 3alpha-hydroxysteroid dehydrogenase: RDH5.
* 9-cis-Retinal => 9-cis-Retinoic acid. 9-cis-Retinal + Oxygen + H2O <=> 9-cis-Retinoic acid + Hydrogen peroxide (R08384, EC 1.2.3.1). Catalysed by aldehyde oxidase: 101032494, 101033246, 101042764.
* 9-cis-Retinal => 9-cis-Retinoic acid. 9-cis-Retinal + NAD+ + H2O <=> 9-cis-Retinoic acid + NADH + H+ (R08385, EC 1.2.1.36). Catalysed by retinal dehydrogenase: ALDH1A1, ALDH1A2, ALDH1A3.
* 9-cis-Retinol <=> 9-cis-Retinal. 9-cis-Retinol + NADP+ <=> 9-cis-Retinal + NADPH + H+ (R08383, EC 1.1.1.-). Catalysed by dehydrogenase/reductase SDR family member 4: 101028676; retinol dehydrogenase 11: RDH11; retinol dehydrogenase 12: RDH12 (101033448).
* Retinol <=> Retinal. Retinol + NAD+ <=> Retinal + NADH + H+ (R02124, EC 1.1.1.1, 1.1.1.105). Catalysed by S-(hydroxymethyl)glutathione dehydrogenase / alcohol dehydrogenase: ADH5 (101042901); retinol dehydrogenase / 3alpha-hydroxysteroid dehydrogenase: DHRS9 (101030679); retinol dehydrogenase 16: RDH16 (101027950); 17beta-estradiol 17-dehydrogenase / all-trans-retinol dehydrogenase (NAD+) / 3alpha(17beta)-hydroxysteroid dehydrogenase (NAD+): HSD17B6 (101054253); alcohol dehydrogenase 1/7: ADH7 (101039480), 101040034, 101040360, 101040678, 101041004; alcohol dehydrogenase 4: ADH4 (101042278); all-trans-retinol dehydrogenase (NAD+): 101038570; dehydrogenase/reductase SDR family member 7C: DHRS7C (101032314).
* Retinol => Retinyl ester. Acyl-CoA + Retinol <=> CoA + Retinyl ester (R02366, EC 2.3.1.76). Catalysed by diacylglycerol O-acyltransferase 1: DGAT1; diacylglycerol O-acyltransferase 2-like protein 4: AWAT2 (101035036).
* Retinyl ester => Retinol. Retinyl palmitate + H2O <=> Retinol + Hexadecanoic acid (R02368, EC 3.1.1.-). Catalysed by patatin-like phospholipase domain-containing protein 4: PNPLA4 (101053359).
* Retinol <=> Retinyl palmitate. Palmitoyl-CoA + Retinol <=> CoA + Retinyl palmitate (R02367, EC 2.3.1.76). Catalysed by diacylglycerol O-acyltransferase 1: DGAT1; diacylglycerol O-acyltransferase 2-like protein 4: AWAT2.
* Retinol => all-trans-13,14-Dihydroretinol. all-trans-13,14-Dihydroretinol + Acceptor <=> Retinol + Reduced acceptor (R07163, EC 1.3.99.23). Catalysed by all-trans-retinol 13,14-reductase: RETSAT (101034084).
* Retinol <=> Retinal. Retinol + NADP+ <=> Retinal + NADPH + H+ (R08379, EC 1.1.1.300, 1.1.1.-). Catalysed by short-chain dehydrogenase/reductase 3: DHRS3 (101039627); dehydrogenase/reductase SDR family member 4: 101028676; retinol dehydrogenase 8: RDH8 (101053271); retinol dehydrogenase 10: RDH10; retinol dehydrogenase 11: RDH11; retinol dehydrogenase 12: RDH12; retinol dehydrogenase 13: RDH13 (101045253).
* Retinol => Retinyl ester. Phosphatidylcholine + Retinol <=> 2-Acyl-sn-glycero-3-phosphocholine + Retinyl ester (R08387, EC 2.3.1.135). Catalysed by phosphatidylcholine-retinol O-acyltransferase: LRAT.
* Retinyl ester => 11-cis-Retinol. Retinyl ester + H2O <=> 11-cis-Retinol + Fatty acid (R08388, EC 3.1.1.64). Catalysed by retinoid isomerohydrolase / lutein isomerase: RPE65 (101044000).
* Retinol => all-trans-3,4-Didehydroretinol. Retinol + 2 Reduced adrenal ferredoxin + 2 H+ + Oxygen <=> all-trans-3,4-Didehydroretinol + 2 Oxidized adrenal ferredoxin + 2 H2O (R11952, EC 1.14.19.53). Catalysed by all-trans-retinol 3,4-desaturase: 101050984.
